UDP-D-galactose biosynthesis

Organism: Synechococcus elongatus PCC 7942
Source: SynelCyc 26.5
This pathway was predicted computationally in this organism.

Steps:
1. UDP-α-D-glucose <=> UDP-α-D-galactose (EC 5.1.3.2; UDPGLUCEPIM-RXN)
   enzyme: UDP-glucose 4-epimerase, encoded by galE (SYNPCC7942_0320)

Genes (1): galE

Identifier: PWY-7344
Pathway class: UDP-sugar Biosynthesis
Linked pathways: UDP-α-D-glucose -> UDP-glucose biosynthesis
Evidence: computational
